CTP biosynthesis via de novo pathway in Neisseria arctica

Class: Pyrimidine metabolism. Proteins placed by automatic annotation (unreviewed entries).

Sub-pathway: UDP from UMP (UMPK route)
Step 1 of 1: UMP kinase (EC 2.7.4.22). Genes: pyrH (PL75_06210, A0A0J0YRZ2)
  UMP + ATP = UDP + ADP [RHEA:24400]

Sub-pathway: CTP from UDP
Step 2 of 2: CTP synthase (glutamine hydrolyzing) (EC 6.3.4.2). Genes: pyrG (PL75_01830, A0A0J0YU95)
  UTP + L-glutamine + ATP + H2O = CTP + L-glutamate + ADP + phosphate + 2 H(+) [RHEA:26426]
  UTP + NH4(+) + ATP = CTP + ADP + phosphate + 2 H(+) [RHEA:16597]
  L-glutamine + H2O = L-glutamate + NH4(+) [RHEA:15889]
